AGORA2 Butyricimonas virosa DSM 23226: Biotin metabolism
Organism: Butyricimonas virosa DSM 23226
7 reactions and 6 genes.

- L-alanine + H+ + Pimeloyl-CoA <=> 8-Amino-7-oxononanoate + CO2 + CoA in the cytosol. 8-amino-7-oxononanoate synthase (EC 2.3.1.47), encoded by g.207074.CDS.89.
- 8-Amino-7-oxononanoate + S-Adenosyl-L-methionine <=> S-Adenosyl-4-methylthio-2-oxobutanoate + 7,8-Diaminononanoate in the cytosol. adenosylmethionine-8-amino-7-oxononanoate transaminase (EC 2.6.1.62), encoded by g.207074.CDS.866.
- ATP + CO2 + 7,8-Diaminononanoate => ADP + Dethiobiotin + 3 H+ + phosphate in the cytosol. dethiobiotin synthase (EC 6.3.3.3), encoded by g.207074.CDS.648.
- S-Adenosyl-L-methionine + Dethiobiotin + Sulfur => Biotin + 5-Deoxyadenosine + H+ + L-methionine in the cytosol. Biotin synthase (EC 2.8.1.6), encoded by g.207074.CDS.731.
- Biotinyl-5-AMP + Diphosphate => ATP + Biotin + H+ in the cytosol. biotin-[acetyl-CoA-carboxylase] ligase, irreversible (EC 6.2.1.11, 6.3.4.9, 6.3.4.10, 6.3.4.11, 6.3.4.15), encoded by g.207074.CDS.461.
- Holocarboxylase (biotin covalent bound to Lys residue of apoC) + ATP + Bicarbonate => ADP + Carboxybiotin-carboxyl-carrier protein + H+ + phosphate in the cytosol. biotin-carboxyl-carrier-protein:carbon-dioxide ligase (ADP-forming), encoded by g.207074.CDS.461 and unknown genes.
- Biocytin + H2O => Biotin + L-lysine in the cytosol. Biotinidase (Biotin) (EC 3.5.1.12), encoded by g.207074.CDS.1765.